Organism: Macaca mulatta
Source: TargetScanHuman 8.0
Method: default predictions from seed matches in 3' UTRs; a lower score predicts stronger repression; sites lie in this species' sequence aligned to the human 3' UTR, and genes are matched by the human symbol

Cumulative weighted context++ score -0.4 or lower (11):
- BCAS3 (BCAS3 microtubule associated cell migration factor)
- CISD1 (CDGSH iron sulfur domain 1)
- CYB5D1 (cytochrome b5 domain containing 1)
- EPOP (elongin BC and polycomb repressive complex 2 associated protein)
- ITGA6 (integrin subunit alpha 6)
- KIF3B (kinesin family member 3B)
- KLHL14 (kelch like family member 14)
- KMT5A (lysine methyltransferase 5A)
- MAPK4 (mitogen-activated protein kinase 4)
- MEGF8 (multiple EGF like domains 8)
- SGSM2 (small G protein signaling modulator 2)

Score from -0.4 to -0.2 (11):
- RAB37 (RAB37, member RAS oncogene family)
- GINS4 (GINS complex subunit 4)
- RIMS4 (regulating synaptic membrane exocytosis 4)
- CYB561D1 (cytochrome b561 family member D1)
- ISCA2 (iron-sulfur cluster assembly 2)
- MTSS2 (MTSS I-BAR domain containing 2)
- ZC3H4 (zinc finger CCCH-type containing 4)
- WNT7A (Wnt family member 7A)
- LAS1L (LAS1 like ribosome biogenesis factor)
- ATP2B2 (ATPase plasma membrane Ca2+ transporting 2)
- ETNK2 (ethanolamine kinase 2)

Score weaker than -0.2, or not scored (2):
- FMNL3 (formin like 3)
- DLK1 (delta like non-canonical Notch ligand 1)

microRNA family: miR-127-3p (seed CGGAUCC)
Members: mml-miR-127-3p UCGGAUCCGUCUGAGCUUGGCU
